RNA biosynthesis > RNA polymerase II-dependent transcription > transcription co-activation > SAGA complex > SPT recruitment module > component SPT3/TAF13
Coffea canephora, MapMan bin assignment (PLAZA 5.0)

Identifier: 15.3.4.3.3.5
Parent bin: RNA biosynthesis > RNA polymerase II-dependent transcription > transcription co-activation > SAGA complex > SPT recruitment module

Genes assigned to this bin (1):
- Cc06_g14210
